Organism: Halobacillus alkaliphilus. Proteins placed by automatic annotation (unreviewed entries).

Member: preQ1 synthase (EC 1.7.1.13). Genes: queF (SAMN05216353_14915, A0A1I2SB76)
  7-aminomethyl-7-carbaguanine + 2 NADP(+) = 7-cyano-7-carbaguanine + 2 NADPH + 3 H(+) [RHEA:13409]
Member: tRNA-guanosine(34) preQ1 transglycosylase (EC 2.4.2.29). Genes: tgt (SAMN05216353_10133, A0A1I2JF56)
  7-aminomethyl-7-carbaguanine + guanosine(34) in tRNA = 7-aminomethyl-7-carbaguanosine(34) in tRNA + guanine [RHEA:24104]
Member: S-adenosylmethionine:tRNA ribosyltransferase-isomerase (EC 2.4.99.17). Genes: queA (SAMN05216353_10132, A0A1I2JE90)
  7-aminomethyl-7-carbaguanosine(34) in tRNA + S-adenosyl-L-methionine = epoxyqueuosine(34) in tRNA + adenine + L-methionine + 2 H(+) [RHEA:32155]
Member: epoxyqueuosine reductase (EC 1.17.99.6). Genes: queG (SAMN05216353_13128, A0A1I2QGD8)
  epoxyqueuosine(34) in tRNA + AH2 = queuosine(34) in tRNA + A + H2O [RHEA:32159]

Pathway: tRNA-queuosine biosynthesis (trna modification) in Halobacillus alkaliphilus.
